# Benzoate degradation - Rhizobium ruizarguesonis
KEGG pathway rrg00362
Organism: Rhizobium ruizarguesonis (Prokaryotes > Bacteria > Alphaproteobacteria > Rhizobium)
Projected from a reference pathway through KEGG orthologs, so not all of it need apply to this organism.
Class: Metabolism > Xenobiotics biodegradation and metabolism

[Reactions]
  2-Oxo-2,3-dihydrofuran-5-acetate => 3-Oxoadipate. 2-Oxo-2,3-dihydrofuran-5-acetate + H2O <=> 3-Oxoadipate (R02991, EC 3.1.1.24). Catalysed by 3-oxoadipate enol-lactonase: pcaD (J3P73_28520).
  Cyclohexane-1-carboxylate => trans-4-Hydroxycyclohexanecarboxylate. Cyclohexane-1-carboxylate + 2 Reduced ferredoxin + Oxygen + 2 H+ <=> trans-4-Hydroxycyclohexanecarboxylate + 2 Oxidized ferredoxin + H2O (R13327, EC 1.14.15.40). Catalysed by 3-phenylpropionate/trans-cinnamate dioxygenase ferredoxin reductase component: J3P73_08430, J3P73_31215; ferredoxin, 2Fe-2S: J3P73_13525.
  Catechol => 2-Hydroxymuconate semialdehyde. Catechol + Oxygen <=> 2-Hydroxymuconate semialdehyde (R00816, EC 1.13.11.2). Catalysed by catechol 2,3-dioxygenase: J3P73_07735.
  Benzene-1,2,4-triol => 3-Hydroxy-cis,cis-muconate. Benzene-1,2,4-triol + Oxygen <=> 3-Hydroxy-cis,cis-muconate (R04061, EC 1.13.11.37). Catalysed by hydroxyquinol 1,2-dioxygenase: J3P73_26405, J3P73_27940, J3P73_27980, J3P73_29815.
  2-Maleylacetate => 3-Oxoadipate. 3-Oxoadipate + NAD+ <=> 2-Maleylacetate + NADH + H+ (R02988, EC 1.3.1.32). Catalysed by maleylacetate reductase: J3P73_26400, J3P73_27945, J3P73_29810.
  3-Oxoadipate => 3-Oxoadipyl-CoA. Succinyl-CoA + 3-Oxoadipate <=> Succinate + 3-Oxoadipyl-CoA (R02990, EC 2.8.3.6). Catalysed by 3-oxoadipate CoA-transferase, alpha subunit: J3P73_29680; 3-oxoadipate CoA-transferase, beta subunit: J3P73_29685.
  3-Oxoadipyl-CoA => Succinyl-CoA + Acetyl-CoA. Succinyl-CoA + Acetyl-CoA <=> CoA + 3-Oxoadipyl-CoA (R00829, EC 2.3.1.174). Catalysed by 3-oxoadipyl-CoA thiolase: pcaF (J3P73_29690).
  2-Maleylacetate => 3-Oxoadipate. 3-Oxoadipate + NADP+ <=> 2-Maleylacetate + NADPH + H+ (R02989, EC 1.3.1.32). Catalysed by maleylacetate reductase: J3P73_26400, J3P73_27945, J3P73_29810.
  3,4-Dihydroxybenzoate => 3-Carboxy-cis,cis-muconate. 3,4-Dihydroxybenzoate + Oxygen <=> 3-Carboxy-cis,cis-muconate (R01631, EC 1.13.11.3). Catalysed by protocatechuate 3,4-dioxygenase, alpha subunit: pcaG (J3P73_28505); protocatechuate 3,4-dioxygenase, beta subunit: pcaH (J3P73_28510).
  3-Carboxy-cis,cis-muconate => 2-Carboxy-2,5-dihydro-5-oxofuran-2-acetate. 2-Carboxy-2,5-dihydro-5-oxofuran-2-acetate <=> 3-Carboxy-cis,cis-muconate (R03307, EC 5.5.1.2). Catalysed by 3-carboxy-cis,cis-muconate cycloisomerase: J3P73_28500.
  2-Carboxy-2,5-dihydro-5-oxofuran-2-acetate <=> 2-Oxo-2,3-dihydrofuran-5-acetate. 2-Carboxy-2,5-dihydro-5-oxofuran-2-acetate <=> 2-Oxo-2,3-dihydrofuran-5-acetate + CO2 (R03470, EC 4.1.1.44). Catalysed by 4-carboxymuconolactone decarboxylase: J3P73_20165, J3P73_25050, pcaC (J3P73_28515).
  Parapyruvate => Pyruvate. Parapyruvate <=> 2 Pyruvate (R00008, EC 4.1.3.17). Catalysed by 4-hydroxy-4-methyl-2-oxoglutarate aldolase: J3P73_33970.
  4-Hydroxybenzoate <=> 3,4-Dihydroxybenzoate. 4-Hydroxybenzoate + Oxygen + NADPH + H+ <=> 3,4-Dihydroxybenzoate + NADP+ + H2O (R01298, EC 1.14.13.2). Catalysed by p-hydroxybenzoate 3-monooxygenase: pobA (J3P73_20395).
  3-Hydroxypimeloyl-CoA => 3-Oxopimeloyl-CoA. 3-Hydroxypimeloyl-CoA + NAD+ <=> 3-Oxopimeloyl-CoA + NADH + H+ (R05305, EC 1.1.1.35). Catalysed by 3-hydroxyacyl-CoA dehydrogenase / enoyl-CoA hydratase / 3-hydroxybutyryl-CoA epimerase: J3P73_03545.
  Glutaryl-CoA => Crotonoyl-CoA. Glutaryl-CoA + Electron-transferring flavoprotein <=> Crotonoyl-CoA + Reduced electron-transferring flavoprotein + CO2 (R02488, EC 1.3.8.6). Catalysed by glutaryl-CoA dehydrogenase: J3P73_30075.
  Crotonoyl-CoA => (S)-3-Hydroxybutanoyl-CoA. (S)-3-Hydroxybutanoyl-CoA <=> Crotonoyl-CoA + H2O (R03026, EC 4.2.1.17). Catalysed by enoyl-CoA hydratase: J3P73_02160; 3-hydroxyacyl-CoA dehydrogenase / enoyl-CoA hydratase / 3-hydroxybutyryl-CoA epimerase: J3P73_03545.
  (S)-3-Hydroxybutanoyl-CoA => Acetoacetyl-CoA. (S)-3-Hydroxybutanoyl-CoA + NADP+ <=> Acetoacetyl-CoA + NADPH + H+ (R01976, EC 1.1.1.157). Catalysed by 3-hydroxybutyryl-CoA dehydrogenase: J3P73_22380.
  Acetoacetyl-CoA => Acetyl-CoA. 2 Acetyl-CoA <=> CoA + Acetoacetyl-CoA (R00238, EC 2.3.1.9). Catalysed by acetyl-CoA C-acetyltransferase: J3P73_03535, J3P73_23870, J3P73_25415, J3P73_32130.
  Glutaconyl-1-CoA => Crotonoyl-CoA. Glutaconyl-1-CoA <=> Crotonoyl-CoA + CO2 (R03028, EC 1.3.8.6, 7.2.4.5). Catalysed by glutaconyl-CoA/methylmalonyl-CoA decarboxylase subunit gamma: J3P73_34805.
  4-Carboxy-4-hydroxy-2-oxoadipate <=> Oxaloacetate + Pyruvate (R00350, EC 4.1.3.17). Catalysed by 4-hydroxy-4-methyl-2-oxoglutarate aldolase: J3P73_33970.
  3-Sulfocatechol => 2-Hydroxymuconate. 3-Sulfocatechol + Oxygen + H2O <=> 2-Hydroxymuconate + Sulfite (R07795, EC 1.13.11.2). Catalysed by catechol 2,3-dioxygenase: J3P73_07735.
  2,6-Dihydroxybenzoate => Resorcinol. 2,6-Dihydroxybenzoate <=> Resorcinol + CO2 (R11353, EC 4.1.1.103). Catalysed by gamma-resorcylate decarboxylase: tsdA (J3P73_26395).
  Resorcinol => Benzene-1,2,4-triol. Resorcinol + FADH2 + Oxygen <=> Benzene-1,2,4-triol + FAD + H2O (R11348, EC 1.14.14.27). Catalysed by resorcinol 4-hydroxylase (FADH2): J3P73_26390.
